FMN biosynthesis in Henningerozyma blattae CBS 6284

Class: Cofactor biosynthesis. Proteins placed by automatic annotation (unreviewed entries).

Other members. Genes: TBLA0H00460 (TBLA_0H00460, I2H7I7)
